Carbohydrate metabolism > starch metabolism > biosynthesis > starch synthase activities > starch synthase (SSIV)
Marchantia polymorpha, MapMan bin assignment (MapMan store resource 538)

Identifier: 3.2.2.4.4
Parent bin: Carbohydrate metabolism > starch metabolism > biosynthesis > starch synthase activities

Genes assigned to this bin (1):
- mapoly0033s0170
